# Photosynthesis > photophosphorylation > photosystem II > photosynthetic acclimation > non-photochemical quenching (NPQ) > qE/qZ-type quenching > regulatory protein (FLAP1)

Organism: Oryza sativa ssp. indica
Source: MapMan bin assignment (PLAZA 5.0)

Genes assigned to this bin (3):
- OsR498G0306859100.01
- OsR498G0815085700.01
- OsR498G0815086100.01

Identifier: 1.1.1.5.3.1.4
Parent bin: Photosynthesis > photophosphorylation > photosystem II > photosynthetic acclimation > non-photochemical quenching (NPQ) > qE/qZ-type quenching
